A KEGG organism pathway
Organism: Brucella anthropi OAB (Prokaryotes > Bacteria > Alphaproteobacteria > Brucella)
Projected from a reference pathway through KEGG orthologs, so not all of it need apply to this organism.

[Reaction sequence 1]
1) UDP-glucose => UDP-glucuronate. UDP-glucose + H2O + 2 NAD+ <=> UDP-glucuronate + 2 NADH + 2 H+ (R00286, EC 1.1.1.22). Catalysed by UDPglucose 6-dehydrogenase: DR92_3830, DR92_1196.
2) UDP-glucuronate <=> UDP-D-galacturonate (R01385, EC 5.1.3.6). Catalysed by UDP-glucuronate 4-epimerase: DR92_2331.

[Further reactions]
* L-Gulonate <=> L-Gulono-1,4-lactone. L-Gulono-1,4-lactone + H2O <=> L-Gulonate (R02933, EC 3.1.1.17). Catalysed by gluconolactonase: DR92_4348.
* L-Galactose => L-Galactono-1,4-lactone. L-Galactose + NAD+ <=> L-Galactono-1,4-lactone + NADH + H+ (R07675, EC 1.1.1.122). Catalysed by D-threo-aldose 1-dehydrogenase: pld1 (DR92_2583).
* D-Glucuronolactone <=> D-Glucarate. D-Glucuronolactone + NAD+ + 2 H2O <=> D-Glucarate + NADH + H+ (R02957, EC 1.2.1.3). Catalysed by aldehyde dehydrogenase (NAD+): aldA (DR92_2710), DR92_848, DR92_3672.
* 2,5-Dioxopentanoate <=> 2-Oxoglutarate. 2,5-Dioxopentanoate + NADP+ + H2O <=> 2-Oxoglutarate + NADPH + H+ (R00264, EC 1.2.1.3). Catalysed by aldehyde dehydrogenase (NAD+): aldA, DR92_848, DR92_3672.
* D-Galacturonate => D-Galactaro-1,5-lactone. D-Galacturonate + NAD+ <=> D-Galactaro-1,5-lactone + NADH + H+ (R10841, EC 1.1.1.203). Catalysed by uronate dehydrogenase: DR92_3082.
* 3-Dehydro-L-gulonate => 3-Dehydro-L-gulonate 6-phosphate. 3-Dehydro-L-gulonate + ATP <=> 3-Dehydro-L-gulonate 6-phosphate + ADP (R07127, EC 2.7.1.53). Catalysed by L-xylulokinase: DR92_3424, DR92_3587.

[Compounds on the reference map, across all species]
Pyruvate; 2-Oxoglutarate; UDP-glucose; Ascorbate; GDP-mannose; myo-Inositol; UDP-glucuronate; D-Glucuronate; D-Arabinose; D-Xylulose 5-phosphate; L-Arabinose; D-Galacturonate; 2,5-Dioxopentanoate; L-Arabinonate; D-Tagaturonate; UDP-D-galacturonate; 3-Dehydro-L-gulonate; D-Arabinono-1,4-lactone; 5-Dehydro-4-deoxy-D-glucarate; 2-Dehydro-3-deoxy-L-arabinonate; L-Gulonate; D-Glucarate; D-Arabinonate; D-Galactarate; L-Gulono-1,4-lactone; Monodehydroascorbate; L-Ribulose 5-phosphate; L-Arabinono-1,4-lactone; L-Galactono-1,4-lactone; 2-Hydroxy-3-oxopropanoate; Threonate; L-Galactose; GDP-L-galactose; D-Glucuronolactone; beta-D-Glucuronoside; 3-Dehydro-L-threonate; L-xylo-Hexulonolactone; L-Xylulose 5-phosphate; 2-Dehydro-3-deoxy-D-xylonate; 2-Dehydro-3-deoxy-D-glucarate; 1-Phospho-alpha-D-galacturonate; (4R,5S)-4,5,6-Trihydroxy-2,3-dioxohexanoate; D-Glucuronate 1-phosphate; L-Xylonate; L-Lyxonate; Dehydroascorbate; Dehydro-D-arabinono-1,4-lactone; 3-Dehydro-L-gulonate 6-phosphate; L-Gulose; L-Gulose 1-phosphate; GDP-L-gulose; beta-L-Galactose 1-phosphate; L-Galactonate; L-Ascorbate 6-phosphate; D-Galactaro-1,5-lactone; D-Galactaro-1,4-lactone; L-Galactono-1,5-lactone

Name of this pathway: Ascorbate and aldarate metabolism - Brucella anthropi OAB
KEGG pathway oah00053
Class: Metabolism > Carbohydrate metabolism

[Modules complete in this genome]
* UDP-GlcA/GalA biosynthesis, UDP-Glc => UDP-GlcA => UDP-GalA (M00999)

[Related pathways]
* Citrate cycle (TCA cycle); Pentose and glucuronate interconversions; Fructose and mannose metabolism; Amino sugar and nucleotide sugar metabolism; Glyoxylate and dicarboxylate metabolism
